Starch and sucrose metabolism in Prevotella amnii DNF00307
Subsystem of AGORA2 Prevotella amnii DNF00307, a genome-scale metabolic model of Prevotella amnii DNF00307, version 2.01. It holds 6 reactions and 4 genes.
Reactions are grouped by the subsystem they have in other AGORA2 strains.

reaction | equation | compartment | EC | gene rule | PMID
AMALT1: Amylomaltase (maltotriose) | Maltose + maltotriose -> D-glucose + Maltotetraose | cytoplasm | 2.4.1.25 | HMPREF1860_RS08070 | -
AMALT2: Amylomaltase (maltotetraose) | Maltose + Maltotetraose -> D-glucose + maltopentaose | cytoplasm | 2.4.1.25 | HMPREF1860_RS08070 | -
AMALT3: Amylomaltase (maltopentaose) | Maltose + maltopentaose -> D-glucose + Maltohexaose | cytoplasm | 2.4.1.25 | HMPREF1860_RS08070 | -
AMALT4: Amylomaltase (maltohexaose) | Maltose + Maltohexaose -> D-glucose + maltoheptaose | cytoplasm | 2.4.1.25 | HMPREF1860_RS08070 | -
GLCP: glycogen phosphorylase | Glycogen + hydrogenphosphate -> D-Glucose 1-phosphate | cytoplasm | - | HMPREF1860_RS02390 | -
MALT: Alpha-Glucosidase | Water + Maltose -> 2 D-glucose | cytoplasm | 3.2.1.20 | HMPREF1860_RS06600 or HMPREF1860_RS07310 | -